Clusters of the STRING functional association network
Organism: Saccharopolyspora erythraea NRRL 2338
Each line gives the genes, then the name.

SACE_RS07330, SACE_RS07335, SACE_RS16545, SACE_RS16550, SACE_RS39745, SACE_RS21270 -> Mixed, incl. TrkA-N domain, and Amino acid transport
SACE_RS20920, SACE_RS20925, SACE_RS20930, SACE_RS20935, aspB -> Mixed, incl. Outer membrane, and Acetyltransferase (GNAT) domain
SACE_RS02935, SACE_RS14655, SACE_RS14660, SACE_RS17330, SACE_RS29645, SACE_RS33720 -> Mixed, incl. Aminoacyltransferase activity, and Lysin motif
SACE_RS07195, SACE_RS07605, SACE_RS09350, SACE_RS10060, tnp-5, SACE_RS10080, SACE_RS12610, SACE_RS14380, yqiA, SACE_RS15660, SACE_RS15675, SACE_RS16275, SACE_RS16450, SACE_RS16870, SACE_RS17010, SACE_RS18310, SACE_RS18710, SACE_RS19070, SACE_RS19260, SACE_RS19265, SACE_RS19270, SACE_RS19525, SACE_RS19645, SACE_RS20655, SACE_RS21090, SACE_RS21365, SACE_RS21370, SACE_RS21375, SACE_RS21380, SACE_RS21810, SACE_RS22325, SACE_RS22765, SACE_4807, ydhC, SACE_RS24505, SACE_RS24845, SACE_RS24945, SACE_RS25050, SACE_RS25835, SACE_RS25840, aldC, SACE_RS25850, eat, SACE_RS26915, SACE_RS27235, SACE_RS27355, SACE_RS27760, SACE_RS28680, SACE_RS29080 -> GntR, C-terminal, and Chorismate pyruvate-lyase/UbiC transcription regulator-associated domain superfamily
SACE_RS07195, SACE_RS07605, SACE_RS09350, SACE_RS10060, tnp-5, SACE_RS10080, SACE_RS12610, SACE_RS14380, yqiA, SACE_RS15660, SACE_RS15675, SACE_RS16275, SACE_RS16450, SACE_RS16870, SACE_RS17010, SACE_RS18310, SACE_RS18710, SACE_RS19070, SACE_RS19260, SACE_RS19265, SACE_RS19270, SACE_RS19525, SACE_RS20655, SACE_RS21090, SACE_RS21365, SACE_RS21370, SACE_RS21375, SACE_RS21380, SACE_RS21810, SACE_RS22325, SACE_RS22765, SACE_4807, ydhC, SACE_RS24505, SACE_RS24845, SACE_RS24945, SACE_RS25050, SACE_RS26915, SACE_RS27235, SACE_RS27355, SACE_RS27760, SACE_RS28680, SACE_RS29080 -> GntR, C-terminal, and Chorismate pyruvate-lyase/UbiC transcription regulator-associated domain superfamily
SACE_RS07605, SACE_RS09350, SACE_RS12610, yqiA, SACE_RS15660, SACE_RS15675, SACE_RS16275, SACE_RS16450, SACE_RS16870, SACE_RS17010, SACE_RS18310, SACE_RS18710, SACE_RS19070, SACE_RS19525, SACE_RS20655, SACE_RS21090, SACE_RS21810, SACE_RS22325, ydhC, SACE_RS24505, SACE_RS24845, SACE_RS24945, SACE_RS26915, SACE_RS27235, SACE_RS27355, SACE_RS27760, SACE_RS28680, SACE_RS29080 -> GntR, C-terminal
SACE_RS07605, SACE_RS12610, SACE_RS16275, SACE_RS16450, SACE_RS16870, SACE_RS17010, SACE_RS18310, SACE_RS18710, SACE_RS19070, SACE_RS19525, SACE_RS20655, SACE_RS21090, SACE_RS21810, SACE_RS22325, ydhC, SACE_RS24505, SACE_RS24845, SACE_RS24945, SACE_RS26915, SACE_RS27235, SACE_RS27760, SACE_RS28680, SACE_RS29080 -> GntR, C-terminal
ggt1, pepA, murI, gudB, pepN, proB, proA, glnA2, glnA-1, pepB, glsA, SACE_RS09690, pruA, ggt2, SACE_RS14110, SACE_RS15015, SACE_RS15020, dghA, gdhA1, SACE_RS19395, gltB, gudB-2, SACE_RS20240, glnA4, SACE_RS27520, gltB-2, gdh, speB, SACE_RS31580, proC -> Mixed, incl. Oxidoreductase activity, acting on the CH-NH2 group of donors, NAD or NADP as acceptor, and Glutamine synthetase/guanido kinase, catalytic domain
SACE_RS16275, SACE_RS16870, SACE_RS18310, SACE_RS19525, SACE_RS20655, SACE_RS21090, SACE_RS21810, SACE_RS22325, ydhC, SACE_RS24945, SACE_RS27235, SACE_RS28680, SACE_RS29080 -> GntR, C-terminal
SACE_RS16870, SACE_RS18310, SACE_RS21090, SACE_RS22325, SACE_RS24945, SACE_RS27235, SACE_RS28680 -> GntR, C-terminal
murI, gudB, proB, proA, glnA2, glnA-1, glsA, SACE_RS09690, pruA, SACE_RS15015, SACE_RS15020, dghA, gdhA1, SACE_RS19395, gltB, gudB-2, glnA4, SACE_RS27520, gltB-2, gdh, speB, SACE_RS31580, proC -> Mixed, incl. Oxidoreductase activity, acting on the CH-NH2 group of donors, NAD or NADP as acceptor, and Ammonia ligase activity
murI, gudB, glnA2, glnA-1, glsA, dghA, gdhA1, SACE_RS19395, gltB, gudB-2, glnA4, SACE_RS27520, gltB-2, gdh, speB, SACE_RS31580 -> Oxidoreductase activity, acting on the CH-NH2 group of donors, NAD or NADP as acceptor, and Glutamine synthetase, N-terminal domain
SACE_RS16450, SACE_RS17010, SACE_RS18710, SACE_RS24505, SACE_RS24845, SACE_RS27760 -> GntR, C-terminal
SACE_RS07195, SACE_RS14380, SACE_RS19260, SACE_RS19265, SACE_RS19270, SACE_RS21365, SACE_RS21370, SACE_RS21375, SACE_RS21380, SACE_RS22765, SACE_4807, SACE_RS25050 -> Mixed, incl. UbiC transcription regulator-associated, and Thiosulphate sulfurtransferase, conserved site
SACE_RS07195, SACE_RS19260, SACE_RS19265, SACE_RS19270, SACE_RS22765 -> Mixed, incl. Cation efflux family, and Helix_turn_helix, arabinose operon control protein
glnA2, glnA-1, dghA, gdhA1, SACE_RS19395, gltB, glnA4, SACE_RS27520, gltB-2, gdh -> Oxidoreductase activity, acting on the CH-NH2 group of donors, NAD or NADP as acceptor, and Glutamine synthetase, N-terminal domain
SACE_RS19645, SACE_RS25835, SACE_RS25840, aldC, SACE_RS25850, eat -> Mixed, incl. Metallodipeptidase activity, and Glutamine amidotransferase class-I
ectA, ectB, ectC, ectD, asn1, SACE_RS08755, SACE_RS09010, SACE_RS13225, aspA, racX, ansB, SACE_RS18260, SACE_RS18265, SACE_RS18270, SACE_RS18275, SACE_RS18280, SACE_RS20145, SACE_RS20285, SACE_RS22800, proP-3, SACE_RS23630, racX-2, aspA-2, asnB-1 -> Mixed, incl. Ectoine metabolic process, and Maleate isomerase activity
asn1, SACE_RS09010, aspA, racX, ansB, SACE_RS18260, SACE_RS18265, SACE_RS18270, SACE_RS18275, SACE_RS18280, SACE_RS23630, racX-2, aspA-2, asnB-1 -> Mixed, incl. Maleate isomerase activity, and Asparagine metabolic process
asn1, aspA, racX, ansB, racX-2, aspA-2, asnB-1 -> Asparagine metabolic process, and Aspartate racemase
SACE_RS18260, SACE_RS18265, SACE_RS18270, SACE_RS18275, SACE_RS18280 -> Maleate isomerase activity, and Cyclophilin-like domain superfamily
ectA, ectB, ectC, ectD, SACE_RS08755, SACE_RS13225, SACE_RS20145, SACE_RS20285, SACE_RS22800, proP-3 -> Ectoine metabolic process, and malonyl-CoA metabolic process
glnA-1, gltB, SACE_RS27520, gltB-2, gdh -> Glutamate synthase activity, and Glutamine synthetase type I
ectA, ectB, ectC, ectD, SACE_RS08755 -> Ectoine metabolic process
gltP1, SACE_RS09670, SACE_RS37515, SACE_RS09675, SACE_RS09680, citM, SACE_RS13720, SACE_RS13725, SACE_RS18115, SACE_RS18120, SACE_RS18125, SACE_RS18130, SACE_RS18135, SACE_RS18140, SACE_RS18145, SACE_RS21035, SACE_RS23570, dctA, SACE_RS25865, SACE_RS25870, SACE_RS25875, SACE_RS25880, SACE_RS25885, SACE_RS25890, SACE_RS25895, SACE_RS27640, SACE_RS27645, dctA-2, SACE_RS31310 -> Mixed, incl. Symporter activity, and Activator
SACE_RS18115, SACE_RS18120, SACE_RS18125, SACE_RS18130, SACE_RS18135, SACE_RS18140, SACE_RS18145, SACE_RS21035, SACE_RS25865, SACE_RS25870, SACE_RS25875, SACE_RS25880, SACE_RS25885, SACE_RS25890, SACE_RS25895 -> Mixed, incl. Bordetella uptake gene, and Protein of unknown function DUF1468
SACE_RS18130, SACE_RS18140, SACE_RS21035, SACE_RS25865, SACE_RS25870, SACE_RS25875, SACE_RS25880, SACE_RS25885, SACE_RS25890, SACE_RS25895 -> Mixed, incl. Bordetella uptake gene, and Protein of unknown function DUF112, transmembrane
SACE_RS18130, SACE_RS18140, SACE_RS25870, SACE_RS25875, SACE_RS25880 -> Bordetella uptake gene, and Protein of unknown function DUF112, transmembrane
SACE_RS18115, SACE_RS18120, SACE_RS18125, SACE_RS18135, SACE_RS18145 -> Mixed, incl. Protein of unknown function DUF1468, and Carbonate dehydratase activity
gltP1, SACE_RS09670, SACE_RS37515, SACE_RS09675, SACE_RS09680, citM, SACE_RS13720, SACE_RS13725, SACE_RS23570, dctA, SACE_RS27640, SACE_RS27645, dctA-2, SACE_RS31310 -> Mixed, incl. Sodium:dicarboxylate symporter, and Activator
gltP1, dctA, SACE_RS27640, SACE_RS27645, dctA-2 -> Sodium:dicarboxylate symporter, and Activator
SACE_RS09670, SACE_RS37515, SACE_RS09675, SACE_RS09680, citM -> Mixed, incl. Citrate transporter, and SpoOB, alpha-helical domain
SACE_RS02310, SACE_RS02315, SACE_RS02320, SACE_RS02325, SACE_RS02330 -> Mixed, incl. Bacterial regulatory proteins, gntR family, and Helix-turn-helix domain
SACE_RS01055, SACE_RS01595, SACE_RS02335, SACE_RS02340, glbO, SACE_RS06520, SACE_RS06525, SACE_RS06530, SACE_RS38260, SACE_RS07705, dtd, SACE_RS08785, SACE_RS38270, SACE_RS10670, csbX-2, SACE_RS16595, SACE_RS20405, SACE_RS20410, SACE_RS20415, SACE_RS21385, SACE_RS21390, SACE_RS21505, SACE_RS22870, SACE_RS39965, SACE_RS24915, sixA, SACE_RS24930, SACE_RS24935, SACE_RS25820, SACE_7053, SACE_RS34040, SACE_RS34045, SACE_RS34915, SACE_RS34920, SACE_RS34925, SACE_RS34930 -> Mixed, incl. Toluene degradation, and MOSC, N-terminal beta barrel
SACE_RS01055, SACE_RS02335, SACE_RS02340, glbO, SACE_RS06520, SACE_RS06525, SACE_RS06530, SACE_RS38260, SACE_RS07705, csbX-2, SACE_RS20405, SACE_RS20410, SACE_RS20415, SACE_RS21385, SACE_RS21390, SACE_RS21505, SACE_RS39965, SACE_RS24915, sixA, SACE_RS24930, SACE_RS24935, SACE_RS25820 -> Mixed, incl. Toluene degradation, and DJ-1/PfpI
SACE_RS01055, SACE_RS02335, SACE_RS02340, glbO, SACE_RS06520, SACE_RS06525, SACE_RS06530, csbX-2, SACE_RS21385, SACE_RS21390, SACE_RS21505, SACE_RS39965, SACE_RS24915, sixA, SACE_RS24930, SACE_RS24935, SACE_RS25820 -> Mixed, incl. Toluene degradation, and HNH nuclease
SACE_RS01055, SACE_RS21390, SACE_RS21505, SACE_RS39965, SACE_RS25820 -> Toluene degradation
SACE_RS02340, SACE_RS06530, csbX-2, SACE_RS24915, sixA, SACE_RS24930, SACE_RS24935 -> Mixed, incl. HNH nuclease, and Nitrogen utilization
SACE_RS38260, SACE_RS07705, SACE_RS20405, SACE_RS20410, SACE_RS20415 -> Mixed, incl. Acetyltransferase (GNAT) domain, and HTH domain AraC-type, conserved site
SACE_RS01595, dtd, SACE_RS08785, SACE_RS38270, SACE_RS10670, SACE_RS16595, SACE_RS22870 -> Mixed, incl. MOSC, N-terminal beta barrel, and Tellurite resistance protein TehB
